DNA replication in Halorubrum aidingense JCM 13560

Class: Genetic information processing. Proteins placed by automatic annotation (unreviewed entries).

Member: ribonucleoside-diphosphate reductase (EC 1.17.4.1). Genes: C461_12488 (M0P7K1)
  a 2'-deoxyribonucleoside 5'-diphosphate + [thioredoxin]-disulfide + H2O = a ribonucleoside 5'-diphosphate + [thioredoxin]-dithiol [RHEA:23252]
